Pathway: Renin-angiotensin system - Trichechus manatus latirostris (Florida manatee)
KEGG pathway tmu04614
Organism: Trichechus manatus latirostris (Florida manatee) (Eukaryotes > Animals > Mammals > other Eutheria)
Derived from the reference map by orthology, which does not show that the pathway is active here.
Class: Organismal Systems > Endocrine system

Interactions and regulation (reference wiring, genes placed by orthology):
  Angiotensin (1-7) activates MAS1.
  Alamandine activates MRGPRD.
  REN activates ATP6AP2.
  Angiotensin II activates AGTR2 and AGTR1.
  Angiotensin A activates AGTR2 and AGTR1.
  Angiotensin IV activates LNPEP.
  Angiotensin III activates AGTR2 and AGTR1.

Genes:
  LNPEP (101354580): cystinyl aminopeptidase [K01257; EC 3.4.11.3]
  101341729: angiotensin-converting enzyme-like protein Ace3 [K01283; EC 3.4.15.1]
  101341987: angiotensin-converting enzyme-like [K01283; EC 3.4.15.1]
  101357365: angiotensin-converting enzyme-like isoform X1 [K01283; EC 3.4.15.1]
  PRCP (101351178): lysosomal Pro-X carboxypeptidase [K01285; EC 3.4.16.2]
  PREP (101350121): prolyl oligopeptidase [K01322; EC 3.4.21.26]
  KLK1 (101344800): tissue kallikrein [K01325; EC 3.4.21.35]
  101353027: chymase [K01329; EC 3.4.21.39]
  REN (101361683): renin [K01380; EC 3.4.23.15]
  MME (101359371): neprilysin [K01389; EC 3.4.24.11]
  THOP1 (101346830): thimet oligopeptidase [K01392; EC 3.4.24.15]
  NLN (101350548): neurolysin [K01393; EC 3.4.24.16]
  AGTR1 (101346145): type-1 angiotensin II receptor [K04166]
  AGTR2 (101358504): type-2 angiotensin II receptor [K04167]
  MAS1 (101343991): proto-oncogene Mas [K04303]
  MRGPRD (101359998): mas-related G-protein coupled receptor member D [K08392]
  CPA3 (101345637): carboxypeptidase A3 [K08780; EC 3.4.17.1]
  ACE2 (101343545): angiotensin-converting enzyme 2 [K09708; EC 3.4.17.23]
  AGT (101351576): angiotensinogen [K09821]
  ANPEP (101352760): aminopeptidase N [K11140; EC 3.4.11.2]
  ENPEP (101356230): glutamyl aminopeptidase [K11141; EC 3.4.11.7]
  CTSA (101347053): lysosomal protective protein [K13289; EC 3.4.16.5]
  101358725: lysosomal protective protein-like [K13289; EC 3.4.16.5]
  ATP6AP2 (101341739): renin receptor [K19514]
